SNRPF
Organism: Homo sapiens

Predicted complexes listed under this subunit:
- SNRPF, SNRPG [hu.MAP]
- SNRPE, SNRPF [hu.MAP]
- SNRPF, TGS1 [hu.MAP2]
- SNRPF, SNRPN [hu.MAP2]
- SNRPF, BPIFA2 [hu.MAP2]
- LSM1, SNRPF, TGS1 [hu.MAP2]
- TCERG1, SNRPE, SNRPF, SMU1 [hu.MAP]
- SNRPF, LSM10, BPIFA2, TOE1 [hu.MAP2]
- SNRPF, CMTR2, LSM10, BPIFA2 [hu.MAP2]
- TBCA, S100P, SNRPF, LRRC45 [Havugimana2012]